Pathway: Starch and sucrose metabolism - Leptodesmis sichuanensis
KEGG pathway lsc00500
Organism: Leptodesmis sichuanensis (Prokaryotes > Bacteria > Cyanobacteriota > Leptodesmis)
The steps and any description are KEGG's general ones. This genome's genes are matched to them by orthology.
Class: Metabolism > Carbohydrate metabolism

Glycogen biosynthesis, glucose-1P => glycogen/starch (module M00854, complete in this genome):
(1) D-Glucose 1-phosphate => UDP-glucose. Reaction R00289. No gene is listed for this step.
(2) UDP-glucose => Amylose. Reaction R00292. No gene is listed for this step.
(3) From the substrate of step 1: D-Glucose 1-phosphate => ADP-glucose. ATP + D-Glucose 1-phosphate <=> Diphosphate + ADP-glucose (R00948, EC 2.7.7.27). Catalysed by glucose-1-phosphate adenylyltransferase: KIK02_14615.
(4) ADP-glucose => Amylose. ADP-glucose + Amylose <=> ADP + Amylose (R02421, EC 2.4.1.21). Catalysed by starch synthase: glgA (KIK02_08675), glgA (KIK02_13265).
(5) Amylose <=> Starch (R02110, EC 2.4.1.18). Catalysed by 1,4-alpha-glucan branching enzyme: glgB (KIK02_06765); 1,4-alpha-glucan branching enzyme: KIK02_10750.

Glycogen degradation, glycogen => glucose-6P (module M00855, partly present):
(1) Starch => D-Glucose 1-phosphate. Starch + Orthophosphate <=> Amylose + D-Glucose 1-phosphate (R02111, EC 2.4.1.1). Catalysed by glycogen phosphorylase: KIK02_01550, KIK02_04765, glgP (KIK02_18885); 4-alpha-glucanotransferase: malQ (KIK02_23555).
(2) D-Glucose 1-phosphate <=> D-Glucose 6-phosphate (R08639, EC 5.4.2.2). Catalysed by phosphoglucomutase: KIK02_00500, KIK02_23910.

Further reactions:
- Starch => Maltodextrin. Starch + n H2O <=> (n+1) Maltodextrin (R11261, EC 3.2.1.68). Catalysed by isoamylase: glgX (KIK02_24205).
- D-Glucose 1-phosphate => CDP-glucose. CTP + D-Glucose 1-phosphate <=> Diphosphate + CDP-glucose (R00956, EC 2.7.7.33). Catalysed by glucose-1-phosphate cytidylyltransferase: rfbF (KIK02_22840).
- D-Glucose => D-Glucose 6-phosphate. ATP + D-Glucose <=> ADP + D-Glucose 6-phosphate (R00299, EC 2.7.1.2). Catalysed by glucokinase: KIK02_00490; glucokinase: KIK02_14215.
- D-Glucose 6-phosphate <=> D-Fructose 6-phosphate (R00771, EC 5.3.1.9). Catalysed by glucose-6-phosphate isomerase: KIK02_00495.
- Cellobiose => D-Glucose. Cellobiose + H2O <=> 2 D-Glucose (R00306, EC 3.2.1.21). Catalysed by beta-glucosidase: KIK02_17380; beta-glucosidase: KIK02_12670.
- Cellodextrin => Cellobiose + D-Glucose. Cellodextrin + (n-2) H2O <=> (n-2) D-Glucose + Cellobiose (R02887, EC 3.2.1.21). Catalysed by beta-glucosidase: KIK02_17380; beta-glucosidase: KIK02_12670.
- Starch <=> Dextrin + Maltose (R02112, EC 3.2.1.133). Catalysed by cyclomaltodextrinase / maltogenic alpha-amylase / neopullulanase: KIK02_09945.
- Maltose => D-Glucose + Amylose. Amylose + n D-Glucose <=> n Maltose (R05196, EC 2.4.1.25). Catalysed by 4-alpha-glucanotransferase: malQ.
- Cyclomaltodextrin => Maltodextrin. Cyclomaltodextrin + H2O <=> Maltodextrin (R03122, EC 3.2.1.54). Catalysed by cyclomaltodextrinase / maltogenic alpha-amylase / neopullulanase: KIK02_09945.
- Maltodextrin => Maltose. Maltodextrin + H2O <=> Maltose (R11262, EC 3.2.1.133). Catalysed by cyclomaltodextrinase / maltogenic alpha-amylase / neopullulanase: KIK02_09945.
- Sucrose 6'-phosphate => Sucrose. Sucrose 6'-phosphate + H2O <=> Sucrose + Orthophosphate (R00805, EC 3.1.3.24). Catalysed by sucrose-6-phosphatase: KIK02_09085.
- Sucrose => D-Glucose + D-Fructose. Sucrose + H2O <=> D-Fructose + D-Glucose (R00801, EC 3.2.1.26). Catalysed by beta-fructofuranosidase: KIK02_10630.
- D-Fructose => D-Fructose 6-phosphate. ATP + D-Fructose <=> ADP + D-Fructose 6-phosphate (R00760, EC 2.7.1.4). Catalysed by fructokinase: KIK02_07535.
- D-Fructose + UDP-glucose => Sucrose. UDP-glucose + D-Fructose <=> UDP + Sucrose (R00806, EC 2.4.1.13). Catalysed by sucrose synthase: KIK02_02155.
- Sucrose 6-phosphate => D-Fructose + D-Glucose 6-phosphate. Sucrose 6-phosphate + H2O <=> D-Fructose + D-Glucose 6-phosphate (R03921, EC 3.2.1.26). Catalysed by beta-fructofuranosidase: KIK02_10630.
- beta-D-Glucoside => D-Glucose. beta-D-Glucoside + H2O <=> D-Glucose + ROH (R03527, EC 3.2.1.21). Catalysed by beta-glucosidase: KIK02_17380; beta-glucosidase: KIK02_12670.

Modules complete in this genome:
- Glycogen biosynthesis, glucose-1P => glycogen/starch (M00854)
